# Protein homeostasis > proteolysis > serine-type peptidase activities > S8-class protease (subtilisin) families

Organism: Eragrostis curvula
Source: MapMan bin assignment (PLAZA 5.0)

Protein homeostasis > proteolysis > serine-type peptidase activities > S8-class protease (subtilisin) families > protease (SBT1) (6):
EJB05_04337, EJB05_20451, EJB05_04378, EJB05_20435, EJB05_22592, EJB05_54912

Protein homeostasis > proteolysis > serine-type peptidase activities > S8-class protease (subtilisin) families > protease (SBT2) (6):
EJB05_47486, EJB05_16847, EJB05_38508, EJB05_41108, EJB05_47497, EJB05_47485

Protein homeostasis > proteolysis > serine-type peptidase activities > S8-class protease (subtilisin) families > protease (SBT3) (1):
EJB05_43650

Protein homeostasis > proteolysis > serine-type peptidase activities > S8-class protease (subtilisin) families > protease (SBT4) (6):
EJB05_52502, EJB05_14783, EJB05_14782, EJB05_13338, EJB05_22975, EJB05_13350

Protein homeostasis > proteolysis > serine-type peptidase activities > S8-class protease (subtilisin) families > protease (SBT5) (3):
EJB05_49854, EJB05_57110, EJB05_32416

Protein homeostasis > proteolysis > serine-type peptidase activities > S8-class protease (subtilisin) families > protease (SBT6.1) (1):
EJB05_46056

Protein homeostasis > proteolysis > serine-type peptidase activities > S8-class protease (subtilisin) families > protease (SBT6.2) (4):
EJB05_20321, EJB05_20346, EJB05_20347, EJB05_20353

Identifier: 19.4.2.1
Parent bin: Protein homeostasis > proteolysis > serine-type peptidase activities
Child terms with annotated genes: Protein homeostasis > proteolysis > serine-type peptidase activities > S8-class protease (subtilisin) families > protease (SBT1) (6); Protein homeostasis > proteolysis > serine-type peptidase activities > S8-class protease (subtilisin) families > protease (SBT2) (6); Protein homeostasis > proteolysis > serine-type peptidase activities > S8-class protease (subtilisin) families > protease (SBT3) (1); Protein homeostasis > proteolysis > serine-type peptidase activities > S8-class protease (subtilisin) families > protease (SBT4) (6); Protein homeostasis > proteolysis > serine-type peptidase activities > S8-class protease (subtilisin) families > protease (SBT5) (3); Protein homeostasis > proteolysis > serine-type peptidase activities > S8-class protease (subtilisin) families > protease (SBT6.1) (1); Protein homeostasis > proteolysis > serine-type peptidase activities > S8-class protease (subtilisin) families > protease (SBT6.2) (4)
